Organism: Arabis alpina
Source: PlantRegMap
Method: promoter scan with the factor's binding motif, no further support

Genes with the motif in their promoter (329):
AALP_AA4G180400, AALP_AA4G268000, AALP_AA1G012000, AALP_AA6G162500, AALP_AA3G159600, AALP_AA8G138900, AALP_AA7G136600, AALP_AA7G036300, AALP_AA7G276600, AALP_AAs67532U001000, AALP_AA5G136900, AALP_AA3G205200, AALP_AA4G141700, AALP_AAs60104U000300, AALP_AA1G267100, AALP_AA1G274900, AALP_AA1G335400, AALP_AA3G236900, AALP_AA2G240600, AALP_AA5G114500, AALP_AAs43016U000500, AALP_AA8G188600, AALP_AA3G362300, AALP_AA1G283500, AALP_AA7G089900,
AALP_AA7G091000, AALP_AA1G003000, AALP_AA8G261300, AALP_AAs49046U000200, AALP_AA5G046000, AALP_AA2G085000, AALP_AA3G239300, AALP_AA4G161600, AALP_AA6G241700, AALP_AA6G329400, AALP_AAs45078U000700, AALP_AA7G157700, AALP_AAs58048U000700, AALP_AA5G007500, AALP_AA8G175300, AALP_AA6G330700, AALP_AA7G129300, AALP_AAs72514U000100, AALP_AA2G216200, AALP_AA5G042000, AALP_AA6G165400, AALP_AA2G062300, AALP_AA8G161200, AALP_AA7G088500, AALP_AA5G105500,
AALP_AA7G022300, AALP_AA1G226400, AALP_AA1G162100, AALP_AA4G009600, AALP_AA3G063900, AALP_AA8G105300, AALP_AA6G037200, AALP_AA2G002700, AALP_AA7G141300, AALP_AA1G307300, AALP_AA2G073800, AALP_AA3G240100, AALP_AA2G141200, AALP_AA3G237100, AALP_AA5G179900, AALP_AA7G129400, AALP_AAs51915U000100, AALP_AA6G130100, AALP_AA7G219400, AALP_AA8G229300, AALP_AAs75041U000200, AALP_AAs73268U000300, AALP_AA3G263800, AALP_AA8G039200, AALP_AA3G319600,
AALP_AAs68488U000200, AALP_AA8G189800, AALP_AA2G157800, AALP_AA6G079500, AALP_AA6G019400, AALP_AA1G195100, AALP_AA6G265600, AALP_AAs47721U000100, AALP_AA1G254700, AALP_AA8G083700, AALP_AA8G254800, AALP_AA6G018200, AALP_AA1G167500, AALP_AA6G297500, AALP_AA2G048600, AALP_AAs56901U000200, AALP_AA3G191900, AALP_AA7G088300, AALP_AA3G057400, AALP_AA6G231100, AALP_AA2G249900, AALP_AA4G170300, SPL6, AALP_AA3G246300, AALP_AAs39140U000400,
AALP_AA5G128900, AALP_AA1G147900, AALP_AA3G033300, AALP_AAs67142U000100, AALP_AA4G240500, AALP_AA5G109900, AALP_AA4G207400, AALP_AAs51563U000100, AALP_AA8G394000, AALP_AA7G065600, AALP_AA6G233200, AALP_AAs63008U000100, AALP_AAs71129U000200, AALP_AA8G272100, AALP_AAs71059U000300, AALP_AA3G045200, AALP_AAs49046U000400, AALP_AA8G119300, AALP_AA8G390800, AALP_AA2G073300, AALP_AA5G121800, AALP_AA8G332400, AALP_AAs67875U000300, AALP_AA4G210900, AALP_AA5G097600,
AALP_AA3G350000, AALP_AA5G229200, AALP_AA8G312400, AALP_AA5G010700, AALP_AA8G156500, AALP_AA5G245200, AALP_AA6G158900, AALP_AA5G111600, AALP_AA3G059600, AALP_AA5G233700, AALP_AA3G149700, AALP_AA1G232200, AALP_AA3G018400, AALP_AA3G040700, AALP_AA3G332600, AALP_AA2G142500, AALP_AA6G193700, AALP_AAs51395U000100, AALP_AA7G210200, AALP_AA2G182900, AALP_AA1G122800, AALP_AA7G003100, AALP_AA5G250900, AALP_AA1G293100, AALP_AA6G150700,
AALP_AA8G474100, AALP_AA1G301900, AALP_AA8G010800, AALP_AA1G215300, AALP_AA3G264500, AALP_AA7G071200, AALP_AA6G037800, AALP_AA5G163700, AALP_AA3G018300, AALP_AA8G467300, AALP_AA2G181300, AALP_AA3G026500, AALP_AA4G133700, AALP_AA7G276500, AALP_AA8G348300, AALP_AA8G082300, AALP_AA8G322600, AALP_AA7G165000, AALP_AA2G127700, AALP_AA8G486100, AALP_AA1G195000, AALP_AA7G180400, AALP_AA4G038000, AALP_AA7G251000, AALP_AA6G142000,
AALP_AA8G001400, AALP_AAs66918U000800, AALP_AA1G013700, AALP_AA5G148200, AALP_AA2G084800, AALP_AA2G200900, AALP_AA2G199400, AALP_AAs67142U000200, AALP_AA3G335200, AALP_AA8G072300, AALP_AA7G137700, AALP_AAs67539U000500, AALP_AA4G132000, AALP_AA4G215000, AALP_AA4G138800, AALP_AA8G182900, AALP_AA5G162700, AALP_AA3G185800, AALP_AA7G024100, AALP_AA2G136600, AALP_AA7G130200, AALP_AA5G177600, AALP_AA3G354200, AALP_AA2G096800, AALP_AA3G013400,
AALP_AA2G057400, AALP_AA8G392700, AALP_AA3G371300, AALP_AA8G233400, AALP_AA4G179400, AALP_AAs60132U000100, AALP_AA3G266900, AALP_AA8G238400, AALP_AA2G009500, AALP_AA3G064700, AALP_AA6G113000, AALP_AAs61600U000100, AALP_AA3G231300, AALP_AA8G261400, AALP_AAs50665U000100, AALP_AAs44593U000100, AALP_AA3G346500, AALP_AA3G118400, AALP_AA4G203000, AALP_AA8G096700, AALP_AA1G262300, AALP_AA6G282700, AALP_AA8G190700, AALP_AA1G250900, AALP_AA3G277500,
AALP_AA6G128600, AALP_AA1G349500, AALP_AAs60350U000100, AALP_AA8G332500, AALP_AA4G215100, AALP_AA6G125100, AALP_AA1G120700, AALP_AA1G215200, AALP_AA3G003700, AALP_AA4G082200, AALP_AA6G186200, AALP_AA1G232100, AALP_AAs59925U000100, AALP_AA7G237500, AALP_AA8G146000, AALP_AA5G005200, AALP_AA8G389300, AALP_AAs61185U000200, AALP_AA5G088200, AALP_AA3G011900, AALP_AA3G290800, AALP_AA7G065100, AALP_AA3G152600, AALP_AAs39140U000500, AALP_AA5G006700,
AALP_AA8G082400, AALP_AAs73797U000400, AALP_AA5G071800, AALP_AA5G116500, AALP_AA3G280800, AALP_AA8G514100, AALP_AA6G098300, AALP_AA3G290500, AALP_AA5G191100, AALP_AA8G185100, AALP_AAs50802U000100, AALP_AA1G343900, AALP_AA8G060300, AALP_AA6G112400, AALP_AA2G087700, AALP_AA8G321000, AALP_AAs49767U000200, AALP_AA5G244800, AALP_AA6G228100, AALP_AA7G092000, AALP_AA1G338200, AALP_AA5G101300, AALP_AA8G393400, AALP_AA8G129300, AALP_AA3G008700,
AALP_AA1G046200, AALP_AA6G079200, AALP_AA3G150400, AALP_AA3G238400, AALP_AA3G333600, AALP_AA1G201700, AALP_AA2G107100, AALP_AA2G114800, AALP_AA8G296700, AALP_AA2G169800, AALP_AA6G079300, AALP_AA7G256600, AALP_AA4G252500, AALP_AA5G178900, AALP_AA1G064200, AALP_AA1G057500, AALP_AA2G250000, AALP_AA1G249400, AALP_AA8G487200, AALP_AA6G354700, AALP_AA3G317000, AALP_AA2G244300, AALP_AAs53466U000100, AALP_AA5G277600, AALP_AA1G284500,
AALP_AA6G131600, AALP_AA5G196900, AALP_AA8G209000, AALP_AA3G317700, AALP_AA4G131400, AALP_AA8G362300, AALP_AA7G119800, AALP_AA8G166200, AALP_AA2G043200, AALP_AA1G212400, AALP_AA5G093000, AALP_AAs73675U000100, AALP_AA7G071100, AALP_AA7G024300, AALP_AA6G023700, AALP_AA6G032300, AALP_AAs65278U000200, AALP_AA8G272000, AALP_AA5G129400, AALP_AA1G137700, AALP_AA2G040500, AALP_AA6G032800, AALP_AA6G177400, AALP_AA8G444800, AALP_AA1G077300,
AALP_AA6G178100, AALP_AA7G016700, AALP_AA4G176300, AALP_AA6G230600

Regulon: AALP_AA8G082600 targets
